LPS lipid A biosynthesis in Paramylibacter kogurei

Class: Bacterial outer membrane biogenesis. Proteins placed by automatic annotation (unreviewed entries).

Member: glucosamine-1-phosphate N-acetyltransferase (EC 2.3.1.157); UDP-N-acetylglucosamine diphosphorylase (EC 2.7.7.23). Genes: glmU (BFP76_03575, A0A2G5K456)
  alpha-D-glucosamine 1-phosphate + acetyl-CoA = N-acetyl-alpha-D-glucosamine 1-phosphate + CoA + H(+) [RHEA:13725]
  N-acetyl-alpha-D-glucosamine 1-phosphate + UTP + H(+) = UDP-N-acetyl-alpha-D-glucosamine + diphosphate [RHEA:13509]
Member: UDP-3-O-(3-hydroxymyristoyl)glucosamine N-acyltransferase (EC 2.3.1.191). Genes: lpxD (BFP76_05525, A0A2G5K6K2)
  a UDP-3-O-[(3R)-3-hydroxyacyl]-alpha-D-glucosamine + a (3R)-hydroxyacyl-[ACP] = a UDP-2-N,3-O-bis[(3R)-3-hydroxyacyl]-alpha-D-glucosamine + holo-[ACP] + H(+) [RHEA:53836]
Member: lipid-A-disaccharide synthase (EC 2.4.1.182). Genes: lpxB (BFP76_05610, A0A2G5K6C9)
  a lipid X + a UDP-2-N,3-O-bis[(3R)-3-hydroxyacyl]-alpha-D-glucosamine = a lipid A disaccharide + UDP + H(+) [RHEA:67828]
